Sulfate assimilation in Penicillium nalgiovense

Class: Sulfur metabolism. Proteins placed by automatic annotation (unreviewed entries).

Member: adenylyl-sulfate kinase (EC 2.7.1.25); sulfate adenylyltransferase (EC 2.7.7.4). Genes: MET3 (PENNAL_c0056G07848, A0A1V6XTH2)
  adenosine 5'-phosphosulfate + ATP = 3'-phosphoadenylyl sulfate + ADP + H(+) [RHEA:24152]
  sulfate + ATP + H(+) = adenosine 5'-phosphosulfate + diphosphate [RHEA:18133]
